Organism: Lolium perenne
Source: MapMan bin assignment (PLAZA 5.0)

Genes assigned to this bin (2):
- V3.Lp_chr4_0G9378
- V3.Lp_chr5_0G1538

MapMan bin: Cell cycle organisation > cell cycle control > regulation > regulatory factor (FBL17)
Identifier: 13.1.2.5
Parent bin: Cell cycle organisation > cell cycle control > regulation
